Methylglyoxal Metabolism in Pseudoxanthomonas suwonensis J1
Subsystem of EMBL GEMs Pseudoxanthomonas suwonensis J1, a genome-scale metabolic model of Pseudoxanthomonas suwonensis J1. It holds 5 reactions and 5 genes.
The model file names no subsystems; reactions are grouped by the subsystem or pathway that their identifiers have in BiGG, VMH, KEGG or MetaCyc, so a group may be only a fragment of its pathway.

reaction | equation | compartment | EC | gene rule | PMID
LCARR: Lacaldehyde reductase (R-propane-1,2-diol forming) | H+ + D-Lactaldehyde + NADH ⇌ (R)-Propane-1,2-diol + NAD+ | cytosol | 1.1.1.77 | - | -
MGSA: Methylglyoxal synthase | Dihydroxyacetone phosphate → Methylglyoxal + Phosphate | cytosol | 4.2.3.3 | WP_052631737.1 (can also be spontaneous) | -
ALR2: Aldose reductase (methylglyoxal) | H+ + Methylglyoxal + NADPH → Acetol + NADP+ | cytosol | 1.1.1.- | WP_052630852.1 or WP_052631291.1 | -
LGTHL: Lactoylglutathione lyase | Reduced glutathione + Methylglyoxal → (R)-S-Lactoylglutathione | cytosol | 4.4.1.5 | WP_052631000.1 | -
GLYOX: Hydroxyacylglutathione hydrolase | H2O + (R)-S-Lactoylglutathione → Reduced glutathione + H+ + D-Lactate | cytosol | 3.1.2.6 | WP_052629984.1 | -

Genes: WP_052630852.1, WP_052631291.1, WP_052629984.1, WP_052631000.1, WP_052631737.1